External stimuli response > pathogen > effector-triggered immunity (ETI) network > EDS1-PAD4/SAG101 signalling heterodimers > component EDS1
Aquilegia oxysepala, MapMan bin assignment (PLAZA 5.0)

Identifier: 26.9.2.4.1
Parent bin: External stimuli response > pathogen > effector-triggered immunity (ETI) network > EDS1-PAD4/SAG101 signalling heterodimers

Genes assigned to this bin (2):
- Aqoxy3G03148
- Aqoxy6G00324
